AGORA2 Intestinimonas butyriciproducens ERR1022450: Vitamin B2 metabolism
Organism: Intestinimonas butyriciproducens ERR1022450
4 reactions and 5 genes.
Reactions are grouped by the subsystem they have in other AGORA2 strains.

reaction | equation | compartment | EC | gene rule | PMID
GTPDPK: GTP diphosphokinase | ATP + GTP => AMP + Guanosine 3-diphosphate 5-triphosphate + H+ | cytoplasm | 2.7.6.5 | ERR1022450.contigs.RAST.CDS.2131 | -
NTD5_a: 5-Nucleotidase (dTMP) | H2O + NMN => phosphate + N-Ribosylnicotinamide | cytoplasm | 3.1.3.35, 3.1.3.5, 3.1.3.89 | ERR1022450.contigs.RAST.CDS.977 or ERR1022450.contigs.RAST.CDS.3288 or ERR1022450.contigs.RAST.CDS.978 | -
RBFK: Riboflavin Kinase | ATP + Riboflavin => ADP + FMN + H+ | cytoplasm | 2.7.1.26 | ERR1022450.contigs.RAST.CDS.512 and ERR1022450.contigs.RAST.CDS.512 | -
FMNAT: FMN Adenylyltransferase | ATP + FMN + H+ => FAD + Diphosphate | cytoplasm | 2.7.7.2 | ERR1022450.contigs.RAST.CDS.512 and ERR1022450.contigs.RAST.CDS.512 | -